Organism: Rattus norvegicus (translated from human by orthology)

Regulation collected from pathway and interaction resources:
1. Signalling regulators without a cited paper, each inhibits [this gene product]: Hdac8 [KEGG-MEDICUS]
2. Znf143 (Zinc finger protein 143) induces transcription of [this gene product] [DoRothEA-A, HOCOMOCO, HTRI, HTRIdb, JASPAR, TRRUST, DoRothEA confidence A; PMID 20116366]

Target: Esco2-ps1
Identifier: A0A8I6AEU0